A KEGG organism pathway
Organism: Ostrinia nubilalis (European corn borer) (Eukaryotes > Animals > Insects > Lepidoptera)
Genes are placed on KEGG's reference pathway by orthology. The organism may not use every step.

Reactions
* [Protein]-L-serine + UDP-N-acetyl-D-galactosamine => Tn antigen. UDP-N-acetyl-D-galactosamine + [Protein]-L-serine <=> UDP + Tn antigen (R05907, EC 2.4.1.41). Catalysed by polypeptide N-acetylgalactosaminyltransferase: 135072381, Pgant7 (135072710), 135073434, 135075374, Pgant9 (135075734), 135078895, Pgant5 (135078912), 135086994.
* Tn antigen => Thomsen-Friedenreich antigen. UDP-D-galactose + Tn antigen <=> UDP + Thomsen-Friedenreich antigen (R05908, EC 2.4.1.122). Catalysed by glycoprotein-N-acetylgalactosamine 3-beta-galactosyltransferase: C1GalTA (135075698).

Name of this pathway: Mucin type O-glycan biosynthesis - Ostrinia nubilalis (European corn borer)
KEGG pathway onu00512
Class: Metabolism > Glycan biosynthesis and metabolism
